Mitophagy - animal - Trichoplusia ni (cabbage looper)
KEGG pathway tnl04137
Organism: Trichoplusia ni (cabbage looper) (Eukaryotes > Animals > Insects > Lepidoptera)
Genes are placed on KEGG's reference pathway by orthology. The organism may not use every step.
Class: Cellular Processes > Transport and catabolism

Interactions and regulation (reference wiring, genes placed by orthology)
113505278 [AMFR] activates the complex of RpL40 group (RpL40, 113500265 [RP-S27Ae], 113506374 [RP-S27Ae], 113503470 [UBB_C], 113503581 [UBB_C]) + Marf group (Marf, Miro, Tom70, 113494717 [FKBP8]) by ubiquitination.
Smurf activates the complex of RpL40 group + Marf group by ubiquitination.
113494763 [MARCH5] activates the complex of RpL40 group + Marf group by ubiquitination.
The complex of Tom40/113498260 [TOM40]/113501881 [TOM40] + Tom70 + 113505144 [TOM20]/113506764 [TOM20] activates 113492044 [SIAH1]/113496975 [SIAH1]/113504392 [SIAH1], ari-1 and Atg6.
ari-1 activates the complex of RpL40 group + Marf group by ubiquitination.
113492044 [SIAH1]/113496975 [SIAH1]/113504392 [SIAH1] activates the complex of RpL40 group + Marf group by ubiquitination.
Mul1 activates the complex of RpL40 group + Marf group by ubiquitination.
IKKepsilon activates 113496361 [SQSTM1] by phosphorylation.
113496361 [SQSTM1] binds Atg8/113499685 [MAP1LC].
Usp30 inhibits Marf group.
Marf group binds 113496361 [SQSTM1].
Marf binds Opa1.
CkIIalpha/CkIIbeta inhibits 113493738 [FUNDC1]/113496344 [FUNDC1] by phosphorylation.
113493738 [FUNDC1]/113496344 [FUNDC1] binds Atg8/113499685 [MAP1LC].
Src64B inhibits 113493738 [FUNDC1]/113496344 [FUNDC1] by phosphorylation.
Pgam5 inhibits 113493738 [FUNDC1]/113496344 [FUNDC1] by dephosphorylation.
BNIP3 binds Atg8/113499685 [MAP1LC].
113508182 [EIF2AK3] activates eIF2alpha by phosphorylation.
eIF2alpha activates crc.
Ras85D/Ras64B/113501979 [MRAS] indirectly activates 113498713 [HIF1A].
113498713 [HIF1A] induces expression of BNIP3.
bsk activates Jra by phosphorylation.
113494717 [FKBP8] binds Atg8/113499685 [MAP1LC].
Mul1 binds Atg8/113499685 [MAP1LC].
113502502 [SAM50]/113507460 [SAM50] binds Atg8/113499685 [MAP1LC].
113495703 [PHB2]/113507055 [PHB2] binds Atg8/113499685 [MAP1LC].
113503601 [MTX] binds Atg8/113499685 [MAP1LC].
Rabex-5 activates Rab5.
Ccz1 activates Rab7.
Fis1 activates Tbc1d15-17.
Tbc1d15-17 activates Rab7.

Genes
113493451: uncharacterized protein LOC113493451 [K17985]
Tom40 (113497931): mitochondrial import receptor subunit TOM40 homolog 1 [K11518]
113498260: mitochondrial import receptor subunit TOM40 homolog [K11518]
113501881: mitochondrial import receptor subunit TOM40 homolog [K11518]
113505144: mitochondrial import receptor subunit TOM20 homolog [K17770]
113506764: mitochondrial import receptor subunit TOM20 homolog [K17770]
Tom70 (113497203): mitochondrial import receptor subunit TOM70 [K17768]
113494763: E3 ubiquitin-protein ligase MARCH5 [K10660; EC 2.3.2.27]
Smurf (113491887): E3 ubiquitin-protein ligase SMURF2 [K04678; EC 2.3.2.26]
113505278: E3 ubiquitin-protein ligase AMFR-like [K10636; EC 2.3.2.36]
Mul1 (113504524): mitochondrial E3 ubiquitin protein ligase 1 [K15688; EC 2.3.2.27]
113492044: LOW QUALITY PROTEIN: E3 ubiquitin-protein ligase siah-1-like [K04506; EC 2.3.2.27]
113496975: putative E3 ubiquitin-protein ligase SINAT1 [K04506; EC 2.3.2.27]
113504392: E3 ubiquitin-protein ligase SIAH1-like [K04506; EC 2.3.2.27]
ari-1 (113503471): potential E3 ubiquitin-protein ligase ariadne-1 isoform X1 [K11968; EC 2.3.2.31]
Marf (113504448): transmembrane GTPase Marf [K06030; EC 3.6.5.-]
Miro (113506075): mitochondrial Rho GTPase [K07870; EC 3.6.5.-]
RpL40 (113497311): ubiquitin-60S ribosomal protein L40 [K02927]
113500265: LOW QUALITY PROTEIN: ubiquitin-40S ribosomal protein S27a-like [K02977]
113506374: ubiquitin-40S ribosomal protein S27a [K02977]
113503470: polyubiquitin-C [K08770]
113503581: polyubiquitin-A [K08770]
113496361: sequestosome-1-like isoform X1 [K14381]
IKKepsilon (113505335): serine/threonine-protein kinase TBK1 [K05410; EC 2.7.11.10]
Atg8 (113495885): gamma-aminobutyric acid receptor-associated protein [K08341]
113499685: uncharacterized protein LOC113499685 [K10435]
Atg6 (113505110): beclin-1-like protein [K08334]
Usp8 (113501671): ubiquitin carboxyl-terminal hydrolase 8 isoform X1 [K11839; EC 3.4.19.12]
Usp30 (113501862): ubiquitin carboxyl-terminal hydrolase 30 homolog [K11851; EC 3.4.19.12]
Pgam5 (113493482): serine/threonine-protein phosphatase Pgam5, mitochondrial isoform X1 [K15637; EC 3.1.3.16]
CkIIalpha (113496312): casein kinase II subunit alpha isoform X1 [K03097; EC 2.7.11.1]
CkIIbeta (113494598): casein kinase II subunit beta [K03115]
Src64B (113497265): tyrosine-protein kinase Src64B isoform X1 [K05704; EC 2.7.10.2]
113493738: FUN14 domain-containing protein 1-like [K17986]
113496344: FUN14 domain-containing protein 1-like isoform X1 [K17986]
BNIP3 (113491640): BCL2/adenovirus E1B 19 kDa protein-interacting protein 3 isoform X1 [K15464]
113494717: peptidyl-prolyl cis-trans isomerase FKBP8-like [K09574; EC 5.2.1.8]
113502502: sorting and assembly machinery component 50 homolog A-like [K07277]
113507460: sorting and assembly machinery component 50 homolog A-like [K07277]
113495703: prohibitin-2-like [K17081]
113507055: prohibitin-2-like [K17081]
113503601: metaxin-1 isoform X1 [K17776]
113508182: eukaryotic translation initiation factor 2-alpha kinase-like [K08860; EC 2.7.11.1]
eIF2alpha (113494236): eukaryotic translation initiation factor 2 subunit 1 [K03237]
crc (113496582): activating transcription factor of chaperone [K04374]
bsk (113503670): stress-activated protein kinase JNK isoform X1 [K04440; EC 2.7.11.24]
Jra (113505301): transcription factor jun-D [K04448]
Ras85D (113493805): GTPase HRas [K07827]
113501979: ras-related protein M-Ras-like isoform X1 [K07831]
Ras64B (113502222): ras-like protein 2 [K07830]
113498713: uncharacterized protein LOC113498713 isoform X1 [K08268]
p53 (113502856): cellular tumor antigen p53 [K04451]
foxo (113500648): forkhead box protein O-like isoform X1 [K09408]
Mitf (113495892): transcription factor EB isoform X1 [K09105]
Rabex-5 (113504389): rab5 GDP/GTP exchange factor isoform X1 [K20131]
Rab5 (113501100): ras-related protein Rab-5B [K07888]
Ccz1 (113498658): vacuolar fusion protein CCZ1 homolog isoform X1 [K27045]
Rab7 (113492607): ras-related protein Rab-7a [K07897; EC 3.6.5.2]
Tbc1d15-17 (113497212): TBC1 domain family member 15 isoform X1 [K20168]
Fis1 (113493080): mitochondrial fission 1 protein [K17969]
Atg9 (113495905): autophagy-related protein 9A [K17907]
Opa1 (113505491): dynamin-like 120 kDa protein, mitochondrial isoform X1 [K17079; EC 3.6.5.5]
TER94 (113505390): transitional endoplasmic reticulum ATPase TER94 [K13525]
